Organism: Cenchrus purpureus
Source: MapMan bin assignment (PLAZA 5.0)

Genes assigned to this bin (18):
GWHGAORA002453, GWHGAORA004929, GWHGAORA005006, GWHGAORA006819, GWHGAORA006920, GWHGAORA008569, GWHGAORA012846, GWHGAORA033788, GWHGAORA034380, GWHGAORA036024, GWHGAORA039204, GWHGAORA039844, GWHGAORA039867, GWHGAORA040561, GWHGAORA041159, GWHGAORA048857, GWHGAORA065039, GWHGAORA065248

MapMan bin: Solute transport > carrier-mediated transport > DMT superfamily > NST-TPT group > phosphometabolite transporter (TPT/PPT/GPT/XPT)
Identifier: 24.2.1.1.1
Parent bin: Solute transport > carrier-mediated transport > DMT superfamily > NST-TPT group
